Organism: Rhodotorula graminis WP1. Proteins placed by automatic annotation (unreviewed entries).

Sub-pathway: D-ribose 5-phosphate from beta-D-ribopyranose
Step 2 of 2: ribokinase (EC 2.7.1.15). Genes: RHOBADRAFT_45861 (A0A0P9GJR6)
  D-ribose + ATP = D-ribose 5-phosphate + ADP + H(+) [RHEA:13697]

Pathway: D-ribose degradation (carbohydrate metabolism) in Rhodotorula graminis WP1.
